Nucleotide Salvage Pathway in Riemerella columbipharyngis DSM 24015
Subsystem of EMBL GEMs Riemerella columbipharyngis DSM 24015, a genome-scale metabolic model of Riemerella columbipharyngis DSM 24015. It holds 91 reactions and 34 genes.
The model file names no subsystems; reactions are grouped by the subsystem or pathway that their identifiers have in BiGG, VMH, KEGG or MetaCyc, so a group may be only a fragment of its pathway.

- AMP + ATP <=> 2 ADP in the cytosol. Adenylate kinase (EC 2.7.4.3), encoded by WP_092736097.1.
- AMP + GTP <=> ADP + GDP in the cytosol. Adentylate kinase (GTP) (EC 2.7.4.4), encoded by WP_092736097.1 or WP_092736364.1.
- ATP => CAMP + Diphosphate in the cytosol. Adenylate cyclase (EC 4.6.1.1), no gene assigned.
- CAMP + H2O => AMP + H+ in the cytosol. 3',5'-cyclic-nucleotide phosphodiesterase (EC 3.1.4.53), encoded by WP_092737803.1.
- 2 ATP + H+ => P1,P4-Bis(5'-adenosyl) tetraphosphate + Diphosphate in the cytosol. Ap4A synthetase (EC 2.7.7), encoded by WP_092735854.1.
- P1,P4-Bis(5'-adenosyl) tetraphosphate + H2O => 2 ADP + 2 H+ in the cytosol. Ap4A hydrolase (EC 3.6.1.41), no gene assigned.
- ATP + H+ + H2O => ITP + Ammonium in the cytosol. ATP amine hydrolysis (spontaneous) (EC 3.5.4.18), spontaneous (no gene).
- AMP + ITP <=> ADP + IDP in the cytosol. Adentylate kinase (ITP), encoded by WP_092736097.1.
- H2O + ITP => H+ + IDP + Phosphate in the cytosol. Nucleoside-triphosphatase (ITP) (EC 3.6.1.5), encoded by WP_092736853.1.
- H2O + ITP => H+ + IMP + Diphosphate in the cytosol. Nucleoside triphosphate pyrophosphorylase (itp) (EC 3.6.1.8), encoded by WP_092735573.1 or WP_092735688.1.
- H2O + IMP => Inosine + Phosphate in the cytosol. 5'-nucleotidase (IMP) (EC 3.1.3.5), encoded by WP_092735603.1 or WP_092736515.1.
- Inosine + Phosphate <=> Hypoxanthine + Alpha-D-Ribose 1-phosphate in the cytosol. Purine-nucleoside phosphorylase (Inosine) (EC 2.4.2.15), encoded by WP_092735844.1 or WP_092736315.1.
- Hypoxanthine + 5-Phospho-alpha-D-ribose 1-diphosphate => IMP + Diphosphate in the cytosol. Hypoxanthine phosphoribosyltransferase (Hypoxanthine) (EC 2.4.2.8), encoded by WP_092736098.1.
- Deoxyinosine + Phosphate <=> 2-Deoxy-D-ribose 1-phosphate + Hypoxanthine in the cytosol. Purine-nucleoside phosphorylase (Deoxyinosine) (EC 2.4.2.4), encoded by WP_092735844.1 or WP_092736315.1.
- Deoxyuridine + Phosphate <=> 2-Deoxy-D-ribose 1-phosphate + Uracil in the cytosol. Deoxyuridine phosphorylase (EC 2.4.2.4), encoded by WP_092735844.1 or WP_092736315.1.
- Deoxyadenosine + Phosphate <=> 2-Deoxy-D-ribose 1-phosphate + Adenine in the cytosol. Purine-nucleoside phosphorylase (Deoxyadenosine) (EC 2.4.2.1), encoded by WP_092735844.1 or WP_092736315.1.
- Deoxyguanosine + Phosphate <=> 2-Deoxy-D-ribose 1-phosphate + Guanine in the cytosol. Purine-nucleoside phosphorylase (Deoxyguanosine) (EC 2.4.2.4), encoded by WP_092735844.1 or WP_092736315.1.
- Guanine + 5-Phospho-alpha-D-ribose 1-diphosphate => GMP + Diphosphate in the cytosol. Guanine phosphoribosyltransferase (EC 2.4.2.8), encoded by WP_092736098.1.
- ATP + GMP <=> ADP + GDP in the cytosol. Guanylate kinase (GMP:ATP) (EC 2.7.4.8), encoded by WP_092736364.1.
- GMP + H2O => Guanosine + Phosphate in the cytosol. 5'-nucleotidase (GMP) (EC 3.1.3.5), encoded by WP_092735602.1 or WP_092735603.1 or WP_092736515.1.
- Guanosine + Phosphate <=> Guanine + Alpha-D-Ribose 1-phosphate in the cytosol. Purine-nucleoside phosphorylase (Guanosine) (EC 2.4.2.15), encoded by WP_092735844.1 or WP_092736315.1.
- Adenosine + Phosphate <=> Adenine + Alpha-D-Ribose 1-phosphate in the cytosol. Purine-nucleoside phosphorylase (Adenosine) (EC 2.4.2.1), encoded by WP_092735844.1 or WP_092736315.1.
- Adenine + 5-Phospho-alpha-D-ribose 1-diphosphate => AMP + Diphosphate in the cytosol. Adenine phosphoribosyltransferase (EC 2.4.2.8), encoded by WP_092737367.1.
- Phosphate + Xanthosine <=> Alpha-D-Ribose 1-phosphate + Xanthine in the cytosol. Purine-nucleoside phosphorylase (Xanthosine) (EC 2.4.2.1), encoded by WP_092735844.1 or WP_092736315.1.
- Phosphate + Uridine <=> Alpha-D-Ribose 1-phosphate + Uracil in the cytosol. Pyrimidine-nucleoside phosphorylase (uracil) (EC 2.4.2.3), encoded by WP_092736315.1.
- 5-Phospho-alpha-D-ribose 1-diphosphate + Uracil => Diphosphate + UMP in the cytosol. Uracil phosphoribosyltransferase (EC 2.4.2.9), encoded by WP_092736145.1.
- H2O + UMP => Phosphate + Uridine in the cytosol. 5'-nucleotidase (UMP) (EC 3.1.3.5), encoded by WP_092735602.1 or WP_092735603.1 or WP_092736515.1 or WP_092737481.1.
- ATP + Uridine => ADP + H+ + UMP in the cytosol. Uridine kinase  ATPUridine (EC 2.7.1.48), encoded by WP_092736790.1.
- ATP + UMP <=> ADP + UDP in the cytosol. UMP kinase (EC 2.7.4.4), encoded by WP_092735993.1 or WP_092736851.1.
- GTP + Uridine => GDP + H+ + UMP in the cytosol. Uridine kinase (GTP:Uridine) (EC 2.7.1.48), encoded by WP_092736790.1.
- Cytosine + H+ + H2O => Ammonium + Uracil in the cytosol. Cytosine deaminase (EC 3.5.4.1), encoded by WP_092736037.1.
- ATP + CMP <=> ADP + CDP in the cytosol. Cytidylate kinase (CMP) (EC 2.7.4.25), encoded by WP_092736851.1.
- ATP + CDP <=> ADP + CTP in the cytosol. Nucleoside-diphosphate kinase (ATP:CDP) (EC 2.7.4.6), encoded by WP_092736670.1.
- CTP + H2O => CDP + H+ + Phosphate in the cytosol. Nucleoside-triphosphatase (CTP) (EC 3.6.1.5), encoded by WP_092736853.1.
- CDP + H+ + Phosphoenolpyruvate => CTP + Pyruvate in the cytosol. Pyruvate kinase(4) (EC 2.7.1.40), encoded by WP_092735893.1.
- CTP + H2O => CMP + H+ + Diphosphate in the cytosol. Nucleoside triphosphate pyrophosphorylase (ctp) (EC 3.6.1.8), encoded by WP_092735573.1.
- CTP + Reduced thioredoxin => DCTP + H2O + Oxidized thioredoxin in the cytosol. Ribonucleoside triphosphate reductase  CTP (EC 1.17.4.2), encoded by WP_092735847.1.
- ATP + DCDP <=> ADP + DCTP in the cytosol. Nucleoside-diphosphate kinase (ATP:dCDP) (EC 2.7.4.6), encoded by WP_092736670.1.
- DCTP + H2O => DCMP + H+ + Diphosphate in the cytosol. Nucleoside triphosphate pyrophosphorylase (dctp) (EC 3.6.1.65), encoded by WP_092735573.1.
- ATP + DCMP <=> ADP + DCDP in the cytosol. Cytidylate kinase (dCMP) (EC 2.7.4.25), encoded by WP_092736851.1.
- DCMP + H2O => Deoxycytidine + Phosphate in the cytosol. 5'-nucleotidase (dCMP) (EC 3.1.3.89), encoded by WP_092735602.1 or WP_092736515.1.
- Deoxycytidine + H+ + H2O => Deoxyuridine + Ammonium in the cytosol. Deoxycytidine deaminase (EC 3.5.4.5), encoded by WP_092735586.1.
- ATP + Deoxyuridine => ADP + DUMP + H+ in the cytosol. Deoxyuridine kinase (ATP:Deoxyuridine) (EC 2.7.1.21), encoded by WP_092737134.1.
- DUMP + H2O => Deoxyuridine + Phosphate in the cytosol. 5'-nucleotidase (dUMP) (EC 3.1.3.89), encoded by WP_092735602.1 or WP_092736515.1 or WP_092737481.1.
- DUMP + 5,10-Methylenetetrahydrofolate => 7,8-Dihydrofolate + DTMP in the cytosol. Thymidylate synthase (EC 2.1.1.45), encoded by WP_092735574.1.
- ATP + DTMP <=> ADP + DTDP in the cytosol. DTMP kinase (EC 2.7.4.9), no gene assigned.
- ATP + DTDP <=> ADP + DTTP in the cytosol. Nucleoside-diphosphate kinase (ATP:dTDP) (EC 2.7.4.6), encoded by WP_092736670.1.
- DTTP + H2O => DTMP + H+ + Diphosphate in the cytosol. Nucleoside triphosphate pyrophosphorylase (dttp) (EC 3.6.1.19), encoded by WP_092735573.1.
- DTMP + H2O => Phosphate + Thymidine in the cytosol. 5'-nucleotidase (dTMP) (EC 3.1.3.89), encoded by WP_092735602.1 or WP_092736515.1 or WP_092737481.1.
- ATP + Thymidine => ADP + DTMP + H+ in the cytosol. Thymidine kinase (ATP:thymidine) (EC 2.7.1.21), encoded by WP_092737134.1.
- ATP + DUMP <=> ADP + DUDP in the cytosol. Uridylate kinase (dUMP) (EC 2.7.4.9), encoded by WP_092736851.1.
- ATP + DUDP <=> ADP + DUTP in the cytosol. Nucleoside-diphosphate kinase (ATP:dUDP) (EC 2.7.4.6), encoded by WP_092736670.1.
- DUTP + H2O => DUMP + H+ + Diphosphate in the cytosol. DUTP diphosphatase (EC 3.6.1.23), encoded by WP_092735573.1.
- CDP + Reduced thioredoxin => DCDP + H2O + Oxidized thioredoxin in the cytosol. Ribonucleoside-diphosphate reductase (CDP) (EC 1.17.4.1), encoded by WP_092736164.1 or WP_092737582.1.
- GTP + H+ + H2O => Ammonium + XTP in the cytosol. GTP amine hydrolysis (spontaneous), spontaneous (no gene).
- H2O + XTP => H+ + Diphosphate + Xanthosine 5'-phosphate in the cytosol. Nucleoside triphosphate pyrophosphorylase (xtp) (EC 3.6.1.66), encoded by WP_092735688.1.
- H2O + Xanthosine 5'-phosphate => Phosphate + Xanthosine in the cytosol. 5'-nucleotidase (XMP) (EC 3.1.3.5), encoded by WP_092735602.1 or WP_092735603.1 or WP_092736515.1.
- H2O + Xanthosine => D-Ribose + Xanthine in the cytosol. Xanthosine hydrolase (EC 3.2.2.1), no gene assigned.
- ATP + GDP <=> ADP + GTP in the cytosol. Nucleoside-diphosphate kinase (ATP:GDP) (EC 2.7.4.6), encoded by WP_092736670.1.
- ATP + UDP <=> ADP + UTP in the cytosol. Nucleoside-diphosphate kinase (ATP:UDP) (EC 2.7.4.6), encoded by WP_092736670.1.
- H2O + UTP => H+ + Diphosphate + UMP in the cytosol. Nucleoside triphosphate pyrophosphorylase (utp) (EC 3.6.1.8), encoded by WP_092735573.1.
- Reduced thioredoxin + UTP => DUTP + H2O + Oxidized thioredoxin in the cytosol. Ribonucleoside triphosphate reductase  UTP (EC 1.17.4.2), encoded by WP_092735847.1.
- ATP + H+ + Nicotinate D-ribonucleotide <=> Deamino-NAD+ + Diphosphate in the cytosol. Nicotinate-nucleotide adenylyltransferase (EC 2.7.7.18), encoded by WP_092737493.1.
- CMP + H2O => Cytidine + Phosphate in the cytosol. 5'-nucleotidase (CMP) (EC 3.1.3.91), encoded by WP_092735602.1 or WP_092735603.1 or WP_092736515.1.
- Cytidine + H+ + H2O => Ammonium + Uridine in the cytosol. Cytidine deaminase (EC 3.5.4.5), encoded by WP_092735586.1.
- ATP + Cytidine => ADP + CMP + H+ in the cytosol. ATP:cytidine 5'-phosphotransferase (EC 2.7.1.48), encoded by WP_092736790.1.
- Cytidine + GTP => CMP + GDP + H+ in the cytosol. Cytidine kinase (GTP) (EC 2.7.1.48), encoded by WP_092736790.1.
- AMP + H2O => Adenosine + Phosphate in the cytosol. 5'-nucleotidase (AMP) (EC 3.1.3.5), encoded by WP_092735602.1 or WP_092735603.1 or WP_092736515.1.
- Adenosine + ATP => ADP + AMP + H+ in the cytosol. Adenosine kinase (EC 2.7.1.74), encoded by WP_092736097.1 or WP_092736118.1 or WP_092737049.1.
- GTP + H2O => GDP + H+ + Phosphate in the cytosol. Nucleoside-triphosphatase (GTP) (EC 3.6.5.6), encoded by WP_092736853.1.
- GTP + H2O => GMP + H+ + Diphosphate in the cytosol. Nucleoside triphosphate pyrophosphorylase (gtp) (EC 3.6.1.8), encoded by WP_092735573.1 or WP_092735814.1.
- ATP + H2O => AMP + H+ + Diphosphate in the cytosol. Nucleoside triphosphate pyrophosphorylase (atp) (EC 3.6.1.8), encoded by WP_092735573.1.
- H+ + Phosphoenolpyruvate + UDP => Pyruvate + UTP in the cytosol. Pyruvate kinase(2) (EC 2.7.1.40), encoded by WP_092735893.1.
- GDP + H+ + Phosphoenolpyruvate => GTP + Pyruvate in the cytosol. Pyruvate kinase(3) (EC 2.7.1.40), encoded by WP_092735893.1.
- ADP + Reduced thioredoxin => DADP + H2O + Oxidized thioredoxin in the cytosol. Ribonucleoside-diphosphate reductase (ADP) (EC 1.17.4.1), encoded by WP_092736164.1 or WP_092737582.1.
- ATP + DAMP <=> ADP + DADP in the cytosol. Deoxyadenylate kinase (EC 2.7.4.3), encoded by WP_092736097.1 or WP_092736182.1.
- ATP + DADP <=> ADP + DATP in the cytosol. Nucleoside-diphosphate kinase (ATP:dADP) (EC 2.7.4.6), encoded by WP_092736670.1.
- DATP + H+ + H2O => DITP + Ammonium in the cytosol. DATP amine hydrolysis (spontaneous), spontaneous (no gene).
- DITP + H2O => DIMP + H+ + Diphosphate in the cytosol. Nucleoside triphosphate pyrophosphorylase (ditp) (EC 3.6.1.66), encoded by WP_092735573.1 or WP_092735688.1.
- DIMP + H2O => Deoxyinosine + Phosphate in the cytosol. 5'-nucleotidase (dIMP), no gene assigned.
- DATP + H2O => DAMP + H+ + Diphosphate in the cytosol. Nucleoside triphosphate pyrophosphorylase (datp) (EC 3.6.1.19), encoded by WP_092735573.1.
- DAMP + H2O => Deoxyadenosine + Phosphate in the cytosol. 5'-nucleotidase (dAMP) (EC 3.1.3.89), encoded by WP_092735602.1 or WP_092736515.1.
- GDP + Reduced thioredoxin => DGDP + H2O + Oxidized thioredoxin in the cytosol. Ribonucleoside-diphosphate reductase (GDP) (EC 1.17.4.1), encoded by WP_092736164.1 or WP_092737582.1.
- ATP + DGMP <=> ADP + DGDP in the cytosol. Deoxyguanylate kinase (dGMP:ATP) (EC 2.7.4.8), encoded by WP_092736364.1.
- ATP + DGDP <=> ADP + DGTP in the cytosol. Nucleoside-diphosphate kinase (ATP:dGDP) (EC 2.7.4.6), encoded by WP_092736670.1.
- DGTP + H2O => DGMP + H+ + Diphosphate in the cytosol. Nucleoside triphosphate pyrophosphorylase (dgtp) (EC 3.6.1.19), encoded by WP_092735573.1 or WP_092735814.1.
- DGMP + H2O => Deoxyguanosine + Phosphate in the cytosol. 5'-nucleotidase (dGMP) (EC 3.1.3.89), encoded by WP_092735602.1 or WP_092736515.1.
- DGTP + H2O => Deoxyguanosine + Inorganic triphosphate in the cytosol. Nucleoside triphosphate tripolyhydrolase (EC 3.1.5.1), encoded by WP_092735930.1.
- Reduced thioredoxin + UDP => DUDP + H2O + Oxidized thioredoxin in the cytosol. Ribonucleoside-diphosphate reductase (UDP) (EC 1.17.4.1), encoded by WP_092736164.1 or WP_092737582.1.
- ATP + Reduced thioredoxin => DATP + H2O + Oxidized thioredoxin in the cytosol. Ribonucleoside triphosphate reductase  ATP (EC 1.17.4.2), encoded by WP_092735847.1.
- GTP + Reduced thioredoxin => DGTP + H2O + Oxidized thioredoxin in the cytosol. Ribonucleoside triphosphate reductase  GTP (EC 1.17.4.2), encoded by WP_092735847.1.